Pyruvate metabolism in Paraclostridium bifermentans Cbm
Subsystem of AGORA2 Paraclostridium bifermentans Cbm, a genome-scale metabolic model of Paraclostridium bifermentans Cbm, version 2.01. It holds 18 reactions and 23 genes.
Reactions are grouped by the subsystem they have in other AGORA2 strains.

- Aminoacetaldehyde + H2O + NAD+ ⇌ Glycine + 2 H+ + NADH in the cytoplasm. aldehyde dehydrogenase (aminoacetaldehyde, nad[c]) (EC 1.2.1.3), encoded by Paraclostridium_bifermentans_Cbm__.RAST.CDS.1072. MetaNetX MNXR27865.
- Acetaldehyde + CoA + NAD+ ⇌ Acetyl-CoA + H+ + NADH in the cytoplasm. acetaldehyde dehydrogenase (acetylating) (EC 1.2.1.10), encoded by Paraclostridium_bifermentans_Cbm__.RAST.CDS.1579 or Paraclostridium_bifermentans_Cbm__.RAST.CDS.941 or Paraclostridium_bifermentans_Cbm__.RAST.CDS.2522. MetaNetX MNXR353.
- Acetyl-CoA + Carboxybiotin-carboxyl-carrier protein → Holocarboxylase (biotin covalent bound to Lys residue of apoC) + Malonyl-CoA in the cytoplasm. Acetyl-CoA:carbon-dioxide ligase (ADP-forming) (EC 6.4.1.2), encoded by (Paraclostridium_bifermentans_Cbm__.RAST.CDS.808 or Paraclostridium_bifermentans_Cbm__.RAST.CDS.342) and (Paraclostridium_bifermentans_Cbm__.RAST.CDS.808 or Paraclostridium_bifermentans_Cbm__.RAST.CDS.343). MetaNetX MNXR48676.
- Acetyl-CoA + CO2 + Reduced ferredoxin ⇌ CoA + Oxidized ferredoxin + H+ + Pyruvate in the cytoplasm. Pyruvate-flavodoxin oxidoreductase (EC 1.2.7.-) (EC 1.2.7.1), encoded by Paraclostridium_bifermentans_Cbm__.RAST.CDS.1468 or Paraclostridium_bifermentans_Cbm__.RAST.CDS.2715. MetaNetX MNXR84837.
- D-lactate + NAD+ ⇌ H+ + NADH + Pyruvate in the cytoplasm. D-Lactate Dehydrogenase (EC 1.1.1.28), encoded by Paraclostridium_bifermentans_Cbm__.RAST.CDS.1806. Rhea 16372; KEGG R00704; MetaNetX MNXR101037.
- CoA + Pyruvate → Acetyl-CoA + Formate in the cytoplasm. pyruvate formate lyase (EC 2.3.1.54), encoded by Paraclostridium_bifermentans_Cbm__.RAST.CDS.2612 or Paraclostridium_bifermentans_Cbm__.RAST.CDS.3389 or Paraclostridium_bifermentans_Cbm__.RAST.CDS.3388 or Paraclostridium_bifermentans_Cbm__.RAST.CDS.2611. MetaNetX MNXR4175.
- Acetyl-CoA + phosphate ⇌ Acetyl phosphate + CoA in the cytoplasm. phosphotransacetylase (EC 2.3.1.8), no gene assigned. MetaNetX MNXR4502.
- Acetate + ATP ⇌ Acetyl phosphate + ADP in the cytoplasm. acetate kinase (EC 2.7.2.1), encoded by Paraclostridium_bifermentans_Cbm__.RAST.CDS.2800. MetaNetX MNXR390.
- D-Glyceraldehyde + H+ + NADH ⇌ Glycerol + NAD+ in the cytoplasm. alcohol dehydrogenase (glycerol) (EC 1.1.1.1), encoded by Paraclostridium_bifermentans_Cbm__.RAST.CDS.2522 or Paraclostridium_bifermentans_Cbm__.RAST.CDS.156 or Paraclostridium_bifermentans_Cbm__.RAST.CDS.1579. MetaNetX MNXR68334.
- butanol + NAD+ ⇌ Butanal + H+ + NADH in the cytoplasm. alcohol dehydrogenase (butanol) (EC 1.1.1.-), encoded by unknown gene and (Paraclostridium_bifermentans_Cbm__.RAST.CDS.1529 or Paraclostridium_bifermentans_Cbm__.RAST.CDS.529). MetaNetX MNXR15352.
- 2 Ferricytochrome c + D-lactate → 2 Ferrocytochrome C + 2 H+ + Pyruvate in the cytoplasm. D-Lactate dehydrogenase irreversible (EC 1.1.2.4, 1.1.2.5), encoded by Paraclostridium_bifermentans_Cbm__.RAST.CDS.1806. MetaNetX MNXR68632.
- D-lactate + Ubiquinone-8 → Pyruvate + Ubiquinol-8 in the cytoplasm. D-lactate dehydrogenase (EC 1.1.2.4), encoded by Paraclostridium_bifermentans_Cbm__.RAST.CDS.1806. MetaNetX MNXR69308.
- 2 Ferricytochrome c + L-lactate → 2 Ferrocytochrome C + 2 H+ + Pyruvate in the cytoplasm. L-Lactate dehydrogenase, irreversible, encoded by Paraclostridium_bifermentans_Cbm__.RAST.CDS.439.
- L-lactate + Ubiquinone-8 → Pyruvate + Ubiquinol-8 in the cytoplasm. L-Lactate dehydrogenase (ubiquinone) (EC 1.1.2.3), encoded by Paraclostridium_bifermentans_Cbm__.RAST.CDS.439. MetaNetX MNXR55668.
- L-lactate + Menaquinone 8 → Menaquinol 8 + Pyruvate in the cytoplasm. L-Lactate dehydrogenase (menaquinone) (EC 1.1.2.3), encoded by Paraclostridium_bifermentans_Cbm__.RAST.CDS.439. MetaNetX MNXR69304.
- L-malate + NADP+ → CO2 + NADPH + Pyruvate in the cytoplasm. Malic Enzyme (NADP) (EC 1.1.1.40), encoded by Paraclostridium_bifermentans_Cbm__.RAST.CDS.1522 or Paraclostridium_bifermentans_Cbm__.RAST.CDS.1902. Rhea 18256; KEGG R00216; MetaNetX MNXR101443.
- Dihydroxyacetone phosphate → methylglyoxal + phosphate in the cytoplasm. Methylglyoxal Synthase (EC 4.2.3.3), encoded by Paraclostridium_bifermentans_Cbm__.RAST.CDS.1438. Rhea 17940; KEGG R01016; MetaNetX MNXR101551.
- Reduced glutathione + methylglyoxal → (R)-S-lactoylglutathionate(1-) in the cytoplasm. Lactoylglutathione Lyase (EC 4.4.1.5), encoded by Paraclostridium_bifermentans_Cbm__.RAST.CDS.3254. Rhea 19072; KEGG R02530; MetaNetX MNXR100355.